Organism: Phytopseudomonas flavescens. Proteins placed by automatic annotation (unreviewed entries).

Sub-pathway: thiamine phosphate from 4-amino-2-methyl-5-diphosphomethylpyrimidine and 4-methyl-5-(2-phosphoethyl)-thiazole
Step 1 of 1: thiamine phosphate synthase (EC 2.5.1.3). Genes: thiE (FHR27_000090, A0A7Z0BM53)
  2-[(2R,5Z)-2-carboxy-4-methylthiazol-5(2H)-ylidene]ethyl phosphate + 4-amino-2-methyl-5-(diphosphooxymethyl)pyrimidine + 2 H(+) = thiamine phosphate + CO2 + diphosphate [RHEA:47844]
  4-methyl-5-(2-phosphooxyethyl)-thiazole + 4-amino-2-methyl-5-(diphosphooxymethyl)pyrimidine + H(+) = thiamine phosphate + diphosphate [RHEA:22328]
  2-(2-carboxy-4-methylthiazol-5-yl)ethyl phosphate + 4-amino-2-methyl-5-(diphosphooxymethyl)pyrimidine + 2 H(+) = thiamine phosphate + CO2 + diphosphate [RHEA:47848]

Sub-pathway: thiamine diphosphate from thiamine phosphate
Step 1 of 1: thiamine-phosphate kinase (EC 2.7.4.16). Genes: thiL (FHR27_003412, A0A7Y9XNV5)
  thiamine phosphate + ATP = thiamine diphosphate + ADP [RHEA:15913]

Not placed at a step:
Member: tRNA uracil 4-sulfurtransferase (EC 2.8.1.4). Genes: thiI (FHR27_003542, A0A7Z0BPP6)
  [ThiI sulfur-carrier protein]-S-sulfanyl-L-cysteine + a uridine in tRNA + 2 reduced [2Fe-2S]-[ferredoxin] + ATP + H(+) = [ThiI sulfur-carrier protein]-L-cysteine + a 4-thiouridine in tRNA + 2 oxidized [2Fe-2S]-[ferredoxin] + AMP + diphosphate [RHEA:24176]
  [ThiS sulfur-carrier protein]-C-terminal Gly-Gly-AMP + S-sulfanyl-L-cysteinyl-[cysteine desulfurase] + AH2 = [ThiS sulfur-carrier protein]-C-terminal-Gly-aminoethanethioate + L-cysteinyl-[cysteine desulfurase] + A + AMP + 2 H(+) [RHEA:43340]
Member: phosphomethylpyrimidine synthase (EC 4.1.99.17). Genes: thiC (FHR27_003800, A0A7Y9XPP0)
  5-amino-1-(5-phospho-beta-D-ribosyl)imidazole + S-adenosyl-L-methionine = 4-amino-2-methyl-5-(phosphooxymethyl)pyrimidine + CO + 5'-deoxyadenosine + formate + L-methionine + 3 H(+) [RHEA:24840]
Member: thiazole synthase (EC 2.8.1.10). Genes: thiG (FHR27_003966, A0A7Y9XPV8)
  [ThiS sulfur-carrier protein]-C-terminal-Gly-aminoethanethioate + 2-iminoacetate + 1-deoxy-D-xylulose 5-phosphate = [ThiS sulfur-carrier protein]-C-terminal Gly-Gly + 2-[(2R,5Z)-2-carboxy-4-methylthiazol-5(2H)-ylidene]ethyl phosphate + 2 H2O + H(+) [RHEA:26297]
Other members. Genes: FHR27_004958 (A0A7Y9XRX9), FHR27_000091 (A0A7Z0BNU7)

Pathway: thiamine diphosphate biosynthesis (cofactor biosynthesis) in Phytopseudomonas flavescens.
